Ligand: Os03g0809000
Organism: Oryza sativa Japonica Group

Receptors in cell-cell communication lists:
Os01g0873700: listed by PlantPhoneDB; from orthologs
Os05g0430700: listed by PlantPhoneDB; from orthologs
Os06g0715700: listed by PlantPhoneDB; from orthologs